Fatty acid beta-oxidation in Hyphomicrobium album

Class: Lipid metabolism. Proteins placed by automatic annotation (unreviewed entries).

Member: long-chain-acyl-CoA dehydrogenase (EC 1.3.8.8); medium-chain acyl-CoA dehydrogenase (EC 1.3.8.7). Genes: GIW81_00560 (A0A6I3KJ61)
  a long-chain 2,3-saturated fatty acyl-CoA + oxidized [electron-transfer flavoprotein] + H(+) = a long-chain (2E)-enoyl-CoA + reduced [electron-transfer flavoprotein] [RHEA:17721]
  a medium-chain 2,3-saturated fatty acyl-CoA + oxidized [electron-transfer flavoprotein] + H(+) = a medium-chain (2E)-enoyl-CoA + reduced [electron-transfer flavoprotein] [RHEA:14477]
Member: 3-hydroxyacyl-CoA dehydrogenase (EC 1.1.1.35). Genes: GIW81_00565 (A0A6I3KGN7)
  a (3S)-3-hydroxyacyl-CoA + NAD(+) = a 3-oxoacyl-CoA + NADH + H(+) [RHEA:22432]
